# Glycerophospholipid metabolism - Pezoporus occidentalis (night parrot)
KEGG pathway pocc00564
Organism: Pezoporus occidentalis (night parrot) (Eukaryotes > Animals > Birds > Psittaciformes)
Projected from a reference pathway through KEGG orthologs, so not all of it need apply to this organism.
Only part of this genome's gene assignments is listed here.
Class: Metabolism > Lipid metabolism

[Phosphatidylcholine (PC) biosynthesis, choline => PC (module M00090, complete in this genome)]
1) Choline => Choline phosphate. ATP + Choline <=> ADP + Choline phosphate (R01021, EC 2.7.1.32). Catalysed by choline/ethanolamine kinase: 134163919, CHKB (134167006).
2) Choline phosphate => CDP-choline. CTP + Choline phosphate <=> Diphosphate + CDP-choline (R01890, EC 2.7.7.15). Catalysed by choline-phosphate cytidylyltransferase: PCYT1B (134158295), PCYT1A (134168905).
3) CDP-choline => Phosphatidylcholine. CDP-choline + 1,2-Diacyl-sn-glycerol <=> CMP + Phosphatidylcholine (R01321, EC 2.7.8.2). Catalysed by choline/ethanolamine phosphotransferase: CEPT1 (134166840).

[Phosphatidylethanolamine (PE) biosynthesis, ethanolamine => PE (module M00092, complete in this genome)]
1) Ethanolamine => Ethanolamine phosphate. ATP + Ethanolamine <=> ADP + Ethanolamine phosphate (R01468, EC 2.7.1.82). Catalysed by ethanolamine kinase: ETNK2 (134157014), ETNK1 (134162670); choline/ethanolamine kinase: 134163919, CHKB.
2) Ethanolamine phosphate => CDP-ethanolamine. CTP + Ethanolamine phosphate <=> Diphosphate + CDP-ethanolamine (R02038, EC 2.7.7.14). Catalysed by ethanolamine-phosphate cytidylyltransferase: PCYT2 (134167612).
3) CDP-ethanolamine => Phosphatidylethanolamine. CDP-ethanolamine + 1,2-Diacyl-sn-glycerol <=> CMP + Phosphatidylethanolamine (R02057, EC 2.7.8.1). Catalysed by choline/ethanolamine phosphotransferase: CEPT1.

[Further reactions]
- Phosphatidylserine => Phosphatidylethanolamine. Phosphatidylserine <=> Phosphatidylethanolamine + CO2 (R02055, EC 4.1.1.65). Catalysed by phosphatidylserine decarboxylase: PISD (134170144).
- Choline => Acetylcholine. Acetyl-CoA + Choline <=> CoA + Acetylcholine (R01023, EC 2.3.1.6). Catalysed by choline O-acetyltransferase: CHAT (134163717).
- Choline phosphate => Choline. Choline phosphate + H2O <=> Choline + Orthophosphate (R06871, EC 3.1.3.75). Catalysed by phosphoethanolamine/phosphocholine phosphatase: PHOSPHO1 (134167671).
- Phosphatidylcholine => Phosphatidate. Phosphatidylcholine + H2O <=> Phosphatidate + Choline (R01310, EC 3.1.4.4). Catalysed by phospholipase D1/2: PLD1 (134155776); phospholipase D3/4: PLD4 (134168428).
- Phosphatidate => 1,2-Diacyl-sn-glycerol. Phosphatidate + H2O <=> 1,2-Diacyl-sn-glycerol + Orthophosphate (R02239, EC 3.1.3.4). Catalysed by phospholipid phosphatase: PLPP1 (134156344), PLPP3 (134165916), PLPP2 (134166918); phosphatidate phosphatase LPIN: LPIN3 (134159320), LPIN1 (134162260), LPIN2 (134171021); diacylglycerol diphosphate phosphatase / phosphatidate phosphatase: PLPP5 (134164873), PLPP4 (134172283).
- 1,2-Diacyl-sn-glycerol => Phosphatidate. ATP + 1,2-Diacyl-sn-glycerol <=> ADP + Phosphatidate (R02240, EC 2.7.1.107). Catalysed by diacylglycerol kinase (ATP): DGKQ (134156438), DGKB (134156781), DGKD (134157484), 134159797, DGKE (134160548), DGKI (134162550), DGKK (134167300), DGKZ (134172591), DGKH (134173119).
- Phosphatidylcholine => 1-Acyl-sn-glycero-3-phosphocholine. Phosphatidylcholine + H2O <=> 1-Acyl-sn-glycero-3-phosphocholine + Fatty acid (R01315, EC 3.1.1.4). Catalysed by secretory phospholipase A2: PLA2G12B (134160009), PLA2G10 (134160151), 134165772, PLA2G1B (134170321), PLA2G12A (134172998); phospholipase B1, membrane-associated: PLB1 (134173200).
- 1-Acyl-sn-glycero-3-phosphocholine => Phosphatidylcholine. Acyl-CoA + 1-Acyl-sn-glycero-3-phosphocholine <=> CoA + Phosphatidylcholine (R01318, EC 2.3.1.23). Catalysed by lysophospholipid acyltransferase 5: LPCAT3 (134163278).
- 1-Acyl-sn-glycero-3-phosphocholine => sn-Glycero-3-phosphocholine. 1-Acyl-sn-glycero-3-phosphocholine + H2O <=> sn-Glycero-3-phosphocholine + Fatty acid (R02746, EC 3.1.1.5). Catalysed by lysophospholipase III: PLA2G15 (134158844); phospholipase B1, membrane-associated: PLB1; lysophospholipid hydrolase: PNPLA7 (134162340), PNPLA6 (134172164).
- sn-Glycero-3-phosphocholine => sn-Glycerol 3-phosphate + Choline. sn-Glycero-3-phosphocholine + H2O <=> Choline + sn-Glycerol 3-phosphate (R01030, EC 3.1.4.2). Catalysed by glycerophosphocholine phosphodiesterase GPCPD1: GPCPD1 (134161477); glycerophosphocholine phosphodiesterase: GDPD5 (134174296).
- sn-Glycerol 3-phosphate <=> Glycerone phosphate. sn-Glycerol 3-phosphate + NAD+ <=> Glycerone phosphate + NADH + H+ (R00842, EC 1.1.1.8). Catalysed by glycerol-3-phosphate dehydrogenase (NAD+): GPD1L (134155919), 134157646, GPD1 (134169471).
- Glycerone phosphate => Acylglycerone phosphate. Acyl-CoA + Glycerone phosphate <=> CoA + Acylglycerone phosphate (R01013, EC 2.3.1.42). Catalysed by glyceronephosphate O-acyltransferase: GNPAT (134175593).
- 1-Acyl-sn-glycerol 3-phosphate => Phosphatidate. Phosphatidate + CoA <=> 1-Acyl-sn-glycerol 3-phosphate + Acyl-CoA (R02241, EC 2.3.1.51). Catalysed by lysocardiolipin and lysophospholipid acyltransferase: LCLAT1 (134157169); lysophosphatidic acid acyltransferase / lysophosphatidylinositol acyltransferase: AGPAT3 (134155403), AGPAT4 (134175663); lysophosphatidiate acyltransferase: AGPAT5 (134167499).
- sn-Glycerol 3-phosphate <=> Glycerone phosphate. sn-Glycerol 3-phosphate + FAD <=> Glycerone phosphate + FADH2 (R00848, EC 1.1.5.3). Catalysed by glycerol-3-phosphate dehydrogenase: GPD2 (134173631).
- CDP-glycerol => sn-Glycerol 3-phosphate. CDP-glycerol + H2O <=> CMP + sn-Glycerol 3-phosphate (R00855, EC 3.6.1.16). Catalysed by manganese-dependent ADP-ribose/CDP-alcohol diphosphatase: ADPRM (134159540).
- 2-Acyl-sn-glycero-3-phosphocholine => sn-Glycero-3-phosphocholine. 2-Acyl-sn-glycero-3-phosphocholine + H2O <=> sn-Glycero-3-phosphocholine + Fatty acid (R02747, EC 3.1.1.5). Catalysed by lysophospholipase II: LYPLA2 (134169961); phospholipase B1, membrane-associated: PLB1; lysophospholipid hydrolase: PNPLA7, PNPLA6.
- Phosphatidylethanolamine => Phosphatidate. Phosphatidylethanolamine + H2O <=> Ethanolamine + Phosphatidate (R02051, EC 3.1.4.4). Catalysed by phospholipase D1/2: PLD1; phospholipase D3/4: PLD4.
- Phosphatidylethanolamine => Ethanolamine phosphate + 1,2-Diacyl-sn-glycerol. Phosphatidylethanolamine + H2O <=> 1,2-Diacyl-sn-glycerol + Ethanolamine phosphate (R02052, EC 3.1.4.62). Catalysed by sphingomyelin synthase / ceramide phosphoethanolamine synthase / phosphatidylethanolamine phospholipase C: SGMS2 (134173013), SGMS1 (134173657); ceramide phosphoethanolamine synthase / phosphatidylethanolamine phospholipase C: SAMD8 (134174300).
- Ethanolamine phosphate => Acetaldehyde. Ethanolamine phosphate + H2O <=> Acetaldehyde + Ammonia + Orthophosphate (R00748, EC 4.2.3.2). Catalysed by ethanolamine-phosphate phospho-lyase: ETNPPL (134173003).
- Ethanolamine phosphate => Ethanolamine. Ethanolamine phosphate + H2O <=> Ethanolamine + Orthophosphate (R06870, EC 3.1.3.75). Catalysed by phosphoethanolamine/phosphocholine phosphatase: PHOSPHO1.
- Phosphatidylethanolamine => 1-Acyl-sn-glycero-3-phosphoethanolamine. Phosphatidylethanolamine + H2O <=> 1-Acyl-sn-glycero-3-phosphoethanolamine + Fatty acid (R02053, EC 3.1.1.4). Catalysed by secretory phospholipase A2: PLA2G12B, PLA2G10, 134165772, PLA2G1B, PLA2G12A; phospholipase B1, membrane-associated: PLB1.
- 1-Acyl-sn-glycero-3-phosphoethanolamine => sn-Glycero-3-phosphoethanolamine. 1-Acyl-sn-glycero-3-phosphoethanolamine + H2O <=> Fatty acid + sn-Glycero-3-phosphoethanolamine (R03416, EC 3.1.1.5). Catalysed by phospholipase B1, membrane-associated: PLB1; lysophospholipid hydrolase: PNPLA7, PNPLA6.
- sn-Glycero-3-phosphoethanolamine => Ethanolamine + sn-Glycerol 3-phosphate. sn-Glycero-3-phosphoethanolamine + H2O <=> Ethanolamine + sn-Glycerol 3-phosphate (R01470, EC 3.1.4.2). Catalysed by glycerophosphocholine phosphodiesterase GPCPD1: GPCPD1; glycerophosphocholine phosphodiesterase: GDPD5.
- 1-Acyl-sn-glycero-3-phosphoethanolamine => Phosphatidylethanolamine. Phosphatidylethanolamine + CoA <=> 1-Acyl-sn-glycero-3-phosphoethanolamine + Acyl-CoA (R04480, EC 2.3.1.23). Catalysed by lysophospholipid acyltransferase 5: LPCAT3.
- 2-Acyl-sn-glycero-3-phosphoethanolamine => sn-Glycero-3-phosphoethanolamine. 2-Acyl-sn-glycero-3-phosphoethanolamine + H2O <=> Fatty acid + sn-Glycero-3-phosphoethanolamine (R03417, EC 3.1.1.5). Catalysed by lysophospholipase II: LYPLA2; phospholipase B1, membrane-associated: PLB1; lysophospholipid hydrolase: PNPLA7, PNPLA6.
- CDP-diacylglycerol => Phosphatidylglycerophosphate. CDP-diacylglycerol + sn-Glycerol 3-phosphate <=> CMP + Phosphatidylglycerophosphate (R01801, EC 2.7.8.5). Catalysed by CDP-diacylglycerol---glycerol-3-phosphate 3-phosphatidyltransferase: PGS1 (134167635).
- CDP-diacylglycerol + Phosphatidylglycerol => Cardiolipin. Phosphatidylglycerol + CDP-diacylglycerol <=> Cardiolipin + CMP (R02030, EC 2.7.8.41). Catalysed by cardiolipin synthase (CMP-forming): CRLS1 (134161474).
- Monolysocardiolipin => Cardiolipin. Acyl-CoA + Monolysocardiolipin <=> CoA + Cardiolipin (R09037, EC 2.3.1.-). Catalysed by lysocardiolipin and lysophospholipid acyltransferase: LCLAT1.
- 1-Acylglycerophosphoinositol => 1-Phosphatidyl-D-myo-inositol. Acyl-CoA + 1-Acylglycerophosphoinositol <=> CoA + 1-Phosphatidyl-D-myo-inositol (R09034, EC 2.3.1.-). Catalysed by lysocardiolipin and lysophospholipid acyltransferase: LCLAT1; lysophosphatidic acid acyltransferase / lysophosphatidylinositol acyltransferase: AGPAT3, AGPAT4.
- 1-Acyl-sn-glycero-3-phosphoserine => Phosphatidylserine. Acyl-CoA + 1-Acyl-sn-glycero-3-phosphoserine <=> CoA + Phosphatidylserine (R09035, EC 2.3.1.-). Catalysed by lysophospholipid acyltransferase 5: LPCAT3.
- 1-Acyl-sn-glycero-3-phosphoglycerol => Phosphatidylglycerol. Acyl-CoA + 1-Acyl-sn-glycero-3-phosphoglycerol <=> CoA + Phosphatidylglycerol (R09036, EC 2.3.1.-). Catalysed by lysocardiolipin and lysophospholipid acyltransferase: LCLAT1; lysophosphatidylglycerol acyltransferase 1: LPGAT1 (134165673).

[Modules complete in this genome]
- Phosphatidylcholine (PC) biosynthesis, choline => PC (M00090)
- Phosphatidylethanolamine (PE) biosynthesis, ethanolamine => PE (M00092)
